MapMan bin: Protein translocation > chloroplast > inner envelope TIC translocation system > redox regulon complex
Species: Helianthus annuus
Database: MapMan bin assignment (PLAZA 5.0)
Identifier: 23.1.3.5
Parent bin: Protein translocation > chloroplast > inner envelope TIC translocation system
Child terms with annotated genes: Protein translocation > chloroplast > inner envelope TIC translocation system > redox regulon complex > component Tic32 (11); Protein translocation > chloroplast > inner envelope TIC translocation system > redox regulon complex > component Tic55 (1); Protein translocation > chloroplast > inner envelope TIC translocation system > redox regulon complex > component Tic62 (1)

Protein translocation > chloroplast > inner envelope TIC translocation system > redox regulon complex > component Tic32 (11):
HanXRQChr03g0086771, HanXRQChr03g0086791, HanXRQChr03g0086811, HanXRQChr03g0086841, HanXRQChr04g0117791, HanXRQChr05g0137661, HanXRQChr06g0165901, HanXRQChr10g0304191, HanXRQChr10g0309121, HanXRQChr15g0494021, HanXRQChr17g0533591

Protein translocation > chloroplast > inner envelope TIC translocation system > redox regulon complex > component Tic55 (1):
HanXRQChr17g0536341

Protein translocation > chloroplast > inner envelope TIC translocation system > redox regulon complex > component Tic62 (1):
HanXRQChr16g0505051
